XMP biosynthesis via de novo pathway in Gordonia hirsuta DSM 44140 = NBRC 16056

Class: Purine metabolism. Proteins placed by automatic annotation (unreviewed entries).

Sub-pathway: XMP from IMP
Step 1 of 1: IMP dehydrogenase (EC 1.1.1.205). Genes: guaB (GOHSU_12_00140, L7L6S6)
  IMP + NAD(+) + H2O = XMP + NADH + H(+) [RHEA:11708]
